One subsystem of EMBL GEMs Mycobacterium intermedium DSM 44049, a genome-scale metabolic model of Mycobacterium intermedium DSM 44049: 19 reactions and 48 genes.
The model file names no subsystems; reactions are grouped by the subsystem or pathway that their identifiers have in BiGG, VMH, KEGG or MetaCyc, so a group may be only a fragment of its pathway.

1. Cytochrome oxidase bd (ubiquinol-8: 2 protons)
   2 H+ [cytosol] + 0.5 O2 [cytosol] + Ubiquinol-8 [cytosol] → H2O [cytosol] + Ubiquinone-8 [cytosol] + 2 H+ [extracellular space]
   Genes: WP_069417108.1 and WP_069417109.1 and WP_069417110.1 and WP_069417111.1

2. Glucose dehydrogenase (ubiquinone-8 as acceptor) (periplasm)
   Ubiquinone-8 [cytosol] + D-Glucose [periplasm] + H2O [periplasm] → Ubiquinol-8 [cytosol] + D-Gluconate [periplasm] + H+ [periplasm]
   Genes: WP_069421772.1

3. L-Lactate dehydrogenase (ubiquinone), EC 1.1.2.3
   L-Lactate + Ubiquinone-8 → Pyruvate + Ubiquinol-8  (cytosol)
   Genes: WP_069418364.1

4. Pyruvate oxidase
   H2O + Pyruvate + Ubiquinone-8 → Acetate + CO2 + Ubiquinol-8  (cytosol)
   Genes: WP_069417384.1

5. NADH2r
   H+ + Nicotinamide adenine dinucleotide - reduced + Ubiquinone → Nicotinamide adenine dinucleotide + Ubiquinol  (cytosol)
   Genes: WP_069417803.1 and WP_069419171.1 and WP_069419172.1 and WP_069419173.1 and WP_069419174.1 and WP_069419175.1 and WP_069419176.1 and WP_069419177.1 and WP_069419178.1 and WP_069419179.1 and WP_069419180.1 and WP_069419181.1 and WP_069419219.1 and WP_069419221.1

6. NADH dehydrogenase (ubiquinone-8 )
   H+ + Nicotinamide adenine dinucleotide - reduced + Ubiquinone-8 → Nicotinamide adenine dinucleotide + Ubiquinol-8  (cytosol)
   Genes: WP_069418383.1 or WP_069421028.1 or (WP_069417803.1 and WP_069419171.1 and WP_069419172.1 and WP_069419173.1 and WP_069419174.1 and WP_069419175.1 and WP_069419176.1 and WP_069419177.1 and WP_069419178.1 and WP_069419179.1 and WP_069419180.1 and WP_069419181.1 and WP_069419219.1 and WP_069419221.1)

7. NADH dehydrogenase (demethylmenaquinone-8 & 0 protons)
   2-Demethylmenaquinone 8 + H+ + Nicotinamide adenine dinucleotide - reduced → 2-Demethylmenaquinol 8 + Nicotinamide adenine dinucleotide  (cytosol)
   Genes: WP_069418383.1 or WP_069421028.1 or (WP_069417803.1 and WP_069419171.1 and WP_069419172.1 and WP_069419173.1 and WP_069419174.1 and WP_069419175.1 and WP_069419176.1 and WP_069419177.1 and WP_069419178.1 and WP_069419179.1 and WP_069419180.1 and WP_069419181.1 and WP_069419219.1 and WP_069419221.1)

8. NADPH Quinone Reductase (Ubiquinone-8)
   H+ + Nicotinamide adenine dinucleotide phosphate - reduced + Ubiquinone-8 → Nicotinamide adenine dinucleotide phosphate + Ubiquinol-8  (cytosol)
   Genes: WP_069418117.1 or WP_069418483.1

9. NAD transhydrogenase, EC 1.6.1.3
   Nicotinamide adenine dinucleotide + Nicotinamide adenine dinucleotide phosphate - reduced → Nicotinamide adenine dinucleotide - reduced + Nicotinamide adenine dinucleotide phosphate  (cytosol)
   Genes: WP_069421108.1 or (WP_069417693.1 and WP_069417694.1 and WP_069417695.1)

10. Nitrate reductase (Ubiquinol-8)
   2 H+ [cytosol] + Nitrate [cytosol] + Ubiquinol-8 [cytosol] → H2O [cytosol] + Nitrite [cytosol] + Ubiquinone-8 [cytosol] + 2 H+ [extracellular space]
   Genes: WP_069419828.1 and WP_069419829.1 and WP_069419830.1 and WP_069419831.1

11. Nitrite Reductase (NADH), EC 1.7.1.4
   5 H+ + 3 Nicotinamide adenine dinucleotide - reduced + Nitrite → 2 H2O + 3 Nicotinamide adenine dinucleotide + Ammonium  (cytosol)
   Genes: WP_069420541.1 and WP_069421686.1 and WP_079220015.1

12. QRr
   H+ + Nicotinamide adenine dinucleotide phosphate - reduced + Ubiquinone → Nicotinamide adenine dinucleotide phosphate + Ubiquinol  (cytosol)
   Genes: WP_069420112.1

13. Thioredoxin reductase (NADPH), EC 1.8.1.9
   H+ + Nicotinamide adenine dinucleotide phosphate - reduced + Oxidized thioredoxin → Nicotinamide adenine dinucleotide phosphate + Reduced thioredoxin  (cytosol)
   Genes: WP_069419885.1 or WP_069421179.1 or WP_079219986.1

14. CYO1a
   2 H+ [cytosol] + 2 Ferricytochrome c [cytosol] + Ubiquinol [cytosol] → 2 H+ [extracellular space] + 2 Ferrocytochrome c C42H53FeN8O6S2 [cytosol] + Ubiquinone [cytosol]
   Genes: WP_069420058.1 and WP_069420059.1 and WP_069420077.1

15. CYO1b
   0.5 O2 + 2 Ferrocytochrome c C42H53FeN8O6S2 → H2O + 2 Ferricytochrome c  (cytosol)
   Genes: WP_069418485.1 and WP_069420060.1 and WP_069421431.1 and WP_079219621.1

16. L-Lactate dehydrogenase (menaquinone), EC 1.1.2.3
   L-Lactate + Menaquinone 8 → Menaquinol 8 + Pyruvate  (cytosol)
   Genes: WP_069418364.1

17. Nitrate reductase (Menaquinol-8)
   2 H+ [cytosol] + Menaquinol 8 [cytosol] + Nitrate [cytosol] → H2O [cytosol] + Menaquinone 8 [cytosol] + Nitrite [cytosol] + 2 H+ [extracellular space]
   Genes: WP_069419828.1 and WP_069419829.1 and WP_069419830.1 and WP_069419831.1

18. NADH dehydrogenase (menaquinone-8 & 0 protons)
   H+ + Menaquinone 8 + Nicotinamide adenine dinucleotide - reduced → Menaquinol 8 + Nicotinamide adenine dinucleotide  (cytosol)
   Genes: WP_069418383.1 or WP_069421028.1 or WP_069422586.1 or (WP_069417803.1 and WP_069419171.1 and WP_069419172.1 and WP_069419173.1 and WP_069419174.1 and WP_069419175.1 and WP_069419176.1 and WP_069419177.1 and WP_069419178.1 and WP_069419179.1 and WP_069419180.1 and WP_069419181.1 and WP_069419219.1 and WP_069419221.1)

19. NADPH Quinone Reductase (Menaquinone-8)
   H+ + Menaquinone 8 + Nicotinamide adenine dinucleotide phosphate - reduced → Menaquinol 8 + Nicotinamide adenine dinucleotide phosphate  (cytosol)
   Genes: WP_069422586.1

Genes: WP_069420058.1, WP_069420059.1, WP_069420077.1, WP_069418485.1, WP_069420060.1, WP_069421431.1, WP_079219621.1, WP_069417108.1, WP_069417109.1, WP_069417110.1, WP_069417111.1, WP_069421772.1, WP_069418364.1, WP_069418383.1, WP_069421028.1, WP_069422586.1, WP_069417803.1, WP_069419171.1, WP_069419172.1, WP_069419173.1, WP_069419174.1, WP_069419175.1, WP_069419176.1, WP_069419177.1, WP_069419178.1, WP_069419179.1, WP_069419180.1, WP_069419181.1, WP_069419219.1, WP_069419221.1, WP_069418117.1, WP_069418483.1, WP_069421108.1, WP_069417693.1, WP_069417694.1, WP_069417695.1, WP_069419828.1, WP_069419829.1, WP_069419830.1, WP_069419831.1, WP_069420541.1, WP_069421686.1, WP_079220015.1, WP_069417384.1, WP_069420112.1, WP_069419885.1, WP_069421179.1, WP_079219986.1

Subsystem: Oxidative Phosphorylation